MapMan bin: Coenzyme metabolism > S-adenosyl methionine (SAM) cycle > S-adenosyl homocysteine hydrolase
Species: Brassica rapa
Database: MapMan bin assignment (PLAZA 5.0)
Identifier: 7.3.2
Parent bin: Coenzyme metabolism > S-adenosyl methionine (SAM) cycle

Genes assigned to this bin (5):
BraA01t03250Z, BraA03t13475Z, BraA04t16510Z, BraA07t28645Z, BraA08t32665Z
